Lipoic acid metabolism in Paenibacillus thiaminolyticus
Subsystem of 49283.16 (emmamglass/ProbioticsAndWomensHealth), a genome-scale metabolic model of Paenibacillus thiaminolyticus. It holds 3 reactions and 4 genes.
The model file names no subsystems; reactions are grouped by the subsystem or pathway that their identifiers have in BiGG, VMH, KEGG or MetaCyc, so a group may be only a fragment of its pathway.
Identifiers like pbv:AR543_08705 are KEGG genes, often of other species, which seem to stand in for this genome's matching genes.

1. ATP:lipoate adenylyltransferase (rxn15699_c), EC 2.7.7.63
   ATP + (R)-Lipoic acid => PPi + Lipoyl-AMP  (cytosol)
   Genes: pbv:AR543_08705 or nja:NSJP_3229

2. rxn07585 (rxn07585_c), EC 2.7.7.63
   Lipoyl-AMP + Apoprotein <=> AMP + 2 H+ + Protein N6-(lipoyl)lysine  (cytosol)
   Genes: pbv:AR543_08705 or nja:NSJP_3229

3. octanoyl-[acp]:protein N6-octanoyltransferase (rxn07580_c), EC 2.3.1.181
   Apoprotein + Octanoyl-ACP <=> Protein N6-(octanoyl)lysine + H+ + ACP  (cytosol)
   Genes: pah:Poras_1205 or paih:ASL14_22945

Genes: pbv:AR543_08705, nja:NSJP_3229, pah:Poras_1205, paih:ASL14_22945